Glycogen biosynthesis in Phytopseudomonas straminea

Class: Glycan biosynthesis. Proteins placed by automatic annotation (unreviewed entries).

Member: starch synthase (EC 2.4.1.21). Genes: glgA (SAMN05216372_102185, A0A1I1SYY8)
  [(1->4)-alpha-D-glucosyl](n) + ADP-alpha-D-glucose = [(1->4)-alpha-D-glucosyl](n+1) + ADP + H(+) [RHEA:18189]
Other members. Genes: glgB (SAMN05216372_102208, A0A1I1T039)
